One subsystem of EMBL GEMs Fictibacillus enclensis NIO 1003, a genome-scale metabolic model of Fictibacillus enclensis NIO 1003: 3 reactions and 1 gene.
The model file names no subsystems; reactions are grouped by the subsystem or pathway that their identifiers have in BiGG, VMH, KEGG or MetaCyc, so a group may be only a fragment of its pathway.

reaction | equation | compartment | EC | gene rule | PMID
Benzyl alcohol dehydrogenase | NAD+ + Benzyl alcohol <-> H+ + NADH + Benzaldehyde | cytosol | 1.1.1.90 | - | -
Benzaldehyde dehydrogenase | H2O + NAD+ + Benzaldehyde -> 2 H+ + NADH + Benzoate | cytosol | 1.2.1.29 | WP_061970311.1 | -
VNDH 2 | H2O + NAD+ + 4-Hydroxybenzaldehyde -> 4-Hydroxybenzoate + 2 H+ + NADH | cytosol | 1.2.1.64 | WP_061970311.1 | -

Subsystem: Aromatic Compound degradation